# Prevotella intermedia KCOM 1741

Carbohydrate-active enzymes of this genome, by CAZy family (locus or protein name [GenBank protein]).
Taxonomy ID: 28131
Lineage: cellular organisms; Bacteria; Pseudomonadati; FCB group; Bacteroidota/Chlorobiota group; Bacteroidota; Bacteroidia; Bacteroidales; Prevotellaceae; Prevotella
Glycoside Hydrolases (GH) in 20 proteins; GlycosylTransferases (GT) in 36 proteins; Carbohydrate Esterases (CE) in 3 proteins; Carbohydrate-Binding Modules (CBM) in 4 proteins

GH13
  CUB95_08045 [ATV38487.1]
  CUB95_04785 [ATV37914.1]
  CUB95_04920 (PulA) [ATV37940.1]
  CUB95_04915 [ATV37939.1]
  CUB95_09745 [ATV38786.1]
GH23
  CUB95_05045 [ATV37961.1]
GH24
  CUB95_12270 [ATV39350.1]
  CUB95_06185 [ATV38163.1]
  CUB95_12710 [ATV39418.1]
GH25
  CUB95_01130 [ATV37266.1]
  CUB95_08930 [ATV38644.1]
  CUB95_09190 [ATV38690.1]
GH29
  CUB95_09165 [ATV38685.1]
GH32
  CUB95_04950 [ATV37946.1]
GH57
  CUB95_09660 [ATV38771.1]
GH73+CBM50
  CUB95_10890 [ATV39114.1]
GH97
  CUB95_04925 [ATV37941.1]
GH133
  CUB95_09670 [ATV38773.1]
GHnc
  CUB95_12775 [ATV39431.1]
GT2
  CUB95_04500 [ATV37864.1]
  CUB95_08225 [ATV38522.1]
  CUB95_07260 [ATV38355.1]
  CUB95_08400 [ATV38546.1]
  CUB95_00380 [ATV37132.1]
  CUB95_03270 [ATV37649.1]
  CUB95_07270 [ATV38357.1]
  CUB95_12065 [ATV39318.1]
  CUB95_00065 (fragment) [ATV37074.1]
  CUB95_09500 [ATV38744.1]
  CUB95_09530 [ATV38747.1]
  CUB95_04575 [ATV38845.1]
  CUB95_07255 [ATV38882.1]
  CUB95_03915 [ATV37763.1]
  CUB95_07000 [ATV38308.1]
GT3
  CUB95_04250 [ATV37822.1]
GT4
  CUB95_08215 [ATV38520.1]
  CUB95_08220 [ATV38521.1]
  CUB95_09665 [ATV38772.1]
  CUB95_04505 [ATV38844.1]
GT5
  CUB95_09995 (fragment) [ATV38960.1]
GT8
  CUB95_08255 [ATV38526.1]
GT19
  CUB95_05070 (LpxB) [ATV37966.1]
GT28
  CUB95_04420 (MurG) [ATV37851.1]
GT30
  CUB95_01970 [ATV37410.1]
GT35
  CUB95_04255 [ATV37823.1]
GT51
  CUB95_10590 [ATV39520.1]
  CUB95_07620 [ATV38415.1]
  CUB95_07555 [ATV38402.1]
GT119
  CUB95_05670 [ATV38076.1]
  CUB95_04415 [ATV37850.1]
GT122
  CUB95_08235 [ATV38523.1]
GTnc
  CUB95_08550 [ATV38574.1]
  CUB95_08545 [ATV38573.1]
  CUB95_07010 [ATV38310.1]
  CUB95_08250 [ATV38525.1]
CE4
  CUB95_09875 [ATV38939.1]
CE6
  CUB95_01135 [ATV37267.1]
CE11
  CUB95_07570 [ATV38405.1]
CBM20+GH77
  CUB95_04930 [ATV37942.1]
CBM50
  CUB95_07205 [ATV38346.1]
  CUB95_04690 [ATV37898.1]